MapMan bin: Vesicle trafficking > endocytic trafficking > Retromer-mediated protein recycling > Retromer complex > component VPS26
Species: Setaria italica
Database: MapMan bin assignment (PLAZA 5.0)
Identifier: 22.4.2.1.3
Parent bin: Vesicle trafficking > endocytic trafficking > Retromer-mediated protein recycling > Retromer complex

Genes assigned to this bin (1):
- Seita.3G358300
